MapMan bin: Secondary metabolism > phenolics > flavonoid biosynthesis > flavones > type-I flavone synthase
Species: Tarenaya hassleriana
Database: MapMan bin assignment (PLAZA 5.0)
Identifier: 9.2.2.4.1
Parent bin: Secondary metabolism > phenolics > flavonoid biosynthesis > flavones

Genes assigned to this bin (2):
- THA.LOC104803313
- THA.LOC104814951
